Organism: Brachypodium distachyon
Source: MapMan bin assignment (PLAZA 5.0)

E3 ligase (1):
LOC100835811

Retrotranslocase (1):
- LOC100843654 (outer envelope protein 80, chloroplastic)

MapMan bin: Protein homeostasis > ubiquitin-proteasome system > membrane-associated protein degradation > chloroplast-associated protein degradation (CHLORAD)
Identifier: 19.2.4.3
Parent bin: Protein homeostasis > ubiquitin-proteasome system > membrane-associated protein degradation
Child terms with annotated genes: Protein homeostasis > ubiquitin-proteasome system > membrane-associated protein degradation > chloroplast-associated protein degradation (CHLORAD) > E3 ubiquitin protein ligase (SP1) (1); Protein homeostasis > ubiquitin-proteasome system > membrane-associated protein degradation > chloroplast-associated protein degradation (CHLORAD) > protein retrotranslocase (SP2) (1)
